Pathway: MAPK signaling pathway - fly - Mustela nigripes (black-footed ferret)
KEGG pathway mnp04013
Organism: Mustela nigripes (black-footed ferret) (Eukaryotes > Animals > Mammals > Carnivora)
Genes are placed on KEGG's reference pathway by orthology. The organism may not use every step.
Class: Environmental Information Processing > Signal transduction

The mitogen-activated protein kinase (MAPK) signaling cascades that are highly conserved from yeast to mammals use protein phosphorylation to convey signals intracellularly, and play a crucial role in mitosis, apoptosis, motility and metabolism. In fruit fly, three major classes of MAPK pathways have been distinguished with little or no redundancy, including extracellular signal-regulated kinase (ERK) / Rolled, c-Jun N-terminal kinase (JNK) / Bsk, and p38 kinase. Signals from growth factors or mitogens are dominantly transduced by the ERK pathway, whereas the JNK and p38 pathways are activated mostly by environmental stresses. The MAPK signaling cascades are typically linked to regulation of gene expression, because transcription factors are often the targets of regulatory phosphorylation events.

Interactions and regulation (reference wiring, genes placed by orthology)
* EGFR activates SHC1.
* SHC1 activates SOS2/SOS1.
* SOS2/SOS1 activates KRAS.
* KRAS activates BRAF.
* BRAF binds YWHAZ group (YWHAZ, YWHAQ, YWHAB, 132009118 [YWHAB_Q_Z]).
* BRAF phosphorylates MAP2K1.
* MAP2K1 phosphorylates MAPK1/MAPK3/132008541 [ERK].
* MAPK1/MAPK3/132008541 [ERK] inhibits CIC, TLE3 group (TLE3, TLE7, TLE6, TLE2, TLE4, 132024781 [GRO]) and ETV7/ETV6 by phosphorylation.
* MAPK1/MAPK3/132008541 [ERK] phosphorylates ETS1.
* ETS1 induces expression of PROX1.
* TLE3 group represses expression of NR2E1.
* CIC represses expression of NR2E1.
* ETV7/ETV6 represses expression of PROX1.
* RASA1 inhibits KRAS.
* ROS1 activates GRB2 and PTPN11.
* GRB2 activates SOS2/SOS1.
* PTPN11 activates GRB2.
* SPRY2 inhibits GRB2.
* SPRY2 activates RASA3.
* RASA3 inhibits KRAS.
* PPP2CB dephosphorylates KSR2 and BRAF.
* KSR2 binds YWHAZ group.
* CNKSR2 activates BRAF.
* CNKSR2 binds SAMD12/SAMD10.
* IPO7 activates MAPK1/MAPK3/132008541 [ERK].
* XPO1 inhibits ETV7/ETV6.
* SIAH1/132007439 [SIAH1] binds TBL1X/TBL1XR1.
* SIAH1/132007439 [SIAH1] activates UBE2D3/UBE2D1/UBE2D2.
* FRK phosphorylates DOK2.
* SRC phosphorylates DOK2.
* TEC phosphorylates DOK2.
* RREB1 inhibits JUN.
* JUN induces expression of BMP4, PFN1 group (PFN1, PFN2, PFN4, PFN3) and DUSP10.
* DUSP10 inhibits MAPK10/MAPK8/MAPK9 by dephosphorylation.
* MAPK10/MAPK8/MAPK9 phosphorylates JUN.
* MAPK10/MAPK8/MAPK9 inhibits ETV7/ETV6 by phosphorylation.
* ETV7/ETV6 represses expression of BMP4, PFN1 group and DUSP10.
* RAC1 activates TNIK and MAP3K9.
* TNIK phosphorylates MAP3K9 and MAP3K7.
* TNIK binds TRAF6.
* TRAF6 binds MAP3K7.
* MAP3K7 phosphorylates MAP2K7 and MAP2K4.
* MAP2K4 phosphorylates MAPK10/MAPK8/MAPK9.
* MAP2K7 phosphorylates MAPK10/MAPK8/MAPK9.
* MAP3K9 phosphorylates MAP2K7.
* PPM1B inhibits MAP3K9 and MAP3K7 by dephosphorylation.
* STRN3/STRN4/STRN binds MAPK10/MAPK8/MAPK9, MAP2K7 and JUN.
* CYLD activates TRAF6.
* TAB2 binds TRAF6 and MAP3K7.
* MAP3K4 phosphorylates MAP2K3.
* MAP2K3 phosphorylates MAPK14 group (MAPK14, MAPK13, MAPK11, MAPK12).
* MAPK14 group phosphorylates ATF2.
* MAPK14 group indirectly induces expression of TBX2.
* ATF2 induces expression of DUOX2/DUOX1.
* MAP3K5 phosphorylates MAP2K3.
* MAP3K7 phosphorylates MAP2K3.
* MAP3K9 phosphorylates MAP2K3.
* BMP4 activates BMPR1B.
* BMPR1B acts indirectly on MAPK14 group.

Genes
* ETS1 (132026034): protein C-ets-1 isoform X1 [K02678]
* SOS2 (131999927): son of sevenless homolog 2 isoform X1 [K03099]
* SOS1 (132021307): son of sevenless homolog 1 isoform X1 [K03099]
* TRAF6 (132021320): TNF receptor-associated factor 6 [K03175; EC 2.3.2.27]
* ETV7 (132017923): transcription factor ETV7 isoform X1 [K03211]
* ETV6 (132019492): transcription factor ETV6 isoform X1 [K03211]
* RASA1 (132028789): ras GTPase-activating protein 1 [K04352]
* EGFR (132016105): epidermal growth factor receptor [K04361; EC 2.7.10.1]
* GRB2 (132003151): growth factor receptor-bound protein 2 [K04364]
* BRAF (132015636): serine/threonine-protein kinase B-raf [K04365; EC 2.7.11.1]
* MAP2K1 (131999543): dual specificity mitogen-activated protein kinase kinase 1 [K04368; EC 2.7.12.2]
* 132008541: mitogen-activated protein kinase 1-like [K04371; EC 2.7.11.24]
* MAPK1 (132023779): mitogen-activated protein kinase 1 [K04371; EC 2.7.11.24]
* MAPK3 (132026755): mitogen-activated protein kinase 3 [K04371; EC 2.7.11.24]
* PPP2CB (132006351): serine/threonine-protein phosphatase 2A catalytic subunit beta isoform [K04382; EC 3.1.3.16]
* RAC1 (132026481): ras-related C3 botulinum toxin substrate 1 isoform X1 [K04392]
* TAB2 (132018229): TGF-beta-activated kinase 1 and MAP3K7-binding protein 2 isoform X1 [K04404]
* MAP3K9 (132000206): mitogen-activated protein kinase kinase kinase 9 isoform X1 [K04417; EC 2.7.11.25]
* MAP3K5 (132018185): mitogen-activated protein kinase kinase kinase 5 [K04426; EC 2.7.11.25]
* MAP3K7 (132018302): mitogen-activated protein kinase kinase kinase 7 isoform X1 [K04427; EC 2.7.11.25]
* MAP3K4 (132018446): mitogen-activated protein kinase kinase kinase 4 isoform X1 [K04428; EC 2.7.11.25]
* MAP2K4 (132003163): dual specificity mitogen-activated protein kinase kinase 4 isoform X1 [K04430; EC 2.7.12.2]
* MAP2K7 (132010893): dual specificity mitogen-activated protein kinase kinase 7 isoform X1 [K04431; EC 2.7.12.2]
* MAP2K3 (132004567): dual specificity mitogen-activated protein kinase kinase 3 [K04432; EC 2.7.12.2]
* MAPK10 (132001060): mitogen-activated protein kinase 10 isoform X1 [K04440; EC 2.7.11.24]
* MAPK8 (132016577): mitogen-activated protein kinase 8 isoform X1 [K04440; EC 2.7.11.24]
* MAPK9 (132027429): mitogen-activated protein kinase 9 isoform X1 [K04440; EC 2.7.11.24]
* MAPK14 (132017920): mitogen-activated protein kinase 14 isoform X1 [K04441; EC 2.7.11.24]
* MAPK13 (132017921): mitogen-activated protein kinase 13 isoform X1 [K04441; EC 2.7.11.24]
* MAPK11 (132019083): mitogen-activated protein kinase 11 [K04441; EC 2.7.11.24]
* MAPK12 (132019085): mitogen-activated protein kinase 12 isoform X1 [K04441; EC 2.7.11.24]
* JUN (132000935): transcription factor Jun [K04448]
* ATF2 (132013851): cyclic AMP-dependent transcription factor ATF-2 isoform X1 [K04450]
* PPM1B (132021603): protein phosphatase 1B isoform X1 [K04461; EC 3.1.3.16]
* TLE3 (131999209): transducin-like enhancer protein 3 isoform X1 [K04497]
* TLE7 (132004843): transducin-like enhancer protein 7 [K04497]
* TLE6 (132010760): transducin-like enhancer protein 6 isoform X1 [K04497]
* TLE2 (132010762): transducin-like enhancer protein 2 isoform X1 [K04497]
* 132024781: transducin-like enhancer protein 1 isoform X1 [K04497]
* TLE4 (132024783): transducin-like enhancer protein 4 isoform X1 [K04497]
* SIAH1 (132005947): E3 ubiquitin-protein ligase SIAH1 isoform X1 [K04506; EC 2.3.2.27]
* 132007439: E3 ubiquitin-protein ligase SIAH1A-like [K04506; EC 2.3.2.27]
* TBL1X (132007556): F-box-like\/WD repeat-containing protein TBL1X isoform X1 [K04508]
* TBL1XR1 (132012036): F-box-like\/WD repeat-containing protein TBL1XR1 isoform X1 [K04508]
* SOD2 (132018435): superoxide dismutase [Mn], mitochondrial [K04564; EC 1.15.1.1]
* BMP4 (131999957): bone morphogenetic protein 4 isoform X1 [K04662]
* ROS1 (132018116): proto-oncogene tyrosine-protein kinase ROS [K05088; EC 2.7.10.1]
* SRC (132021907): proto-oncogene tyrosine-protein kinase Src isoform X1 [K05704; EC 2.7.10.2]
* PFN1 (132003855): profilin-1 [K05759]
* PFN2 (132012135): profilin-2 isoform X1 [K05759]
* PFN4 (132021177): profilin-4 [K05759]
* PFN3 (132027847): profilin-3 [K05759]
* SHC1 (132025921): SHC-transforming protein 1 isoform X1 [K06279]
* UBE2D3 (132001794): ubiquitin-conjugating enzyme E2 D3 isoform X1 [K06689; EC 2.3.2.23]
* UBE2D1 (132015194): ubiquitin-conjugating enzyme E2 D1 isoform X1 [K06689; EC 2.3.2.23]
* UBE2D2 (132028571): ubiquitin-conjugating enzyme E2 D2 isoform X1 [K06689; EC 2.3.2.23]
* PTPN11 (132023174): tyrosine-protein phosphatase non-receptor type 11 isoform X1 [K07293; EC 3.1.3.48]
* TEC (132005990): tyrosine-protein kinase Tec isoform X1 [K07364; EC 2.7.10.2]
* KRAS (132019561): GTPase KRas isoform X1 [K07827]
* NR2E1 (132018710): nuclear receptor subfamily 2 group E member 1 [K08545]
* CYLD (132006165): ubiquitin carboxyl-terminal hydrolase CYLD isoform X1 [K08601; EC 3.4.19.12]
* TNIK (132012049): TRAF2 and NCK-interacting protein kinase isoform X1 [K08840; EC 2.7.11.1]
* FRK (132018378): tyrosine-protein kinase FRK [K08892; EC 2.7.10.2]
* TBX2 (132003447): T-box transcription factor TBX2 [K10176]
* RASA3 (132002746): Ras GTPase-activating protein 3 [K12380]
* DUOX2 (131999714): dual oxidase 2 [K13411; EC 1.6.3.1, 1.11.1.-]
* DUOX1 (131999717): dual oxidase 1 isoform X1 [K13411; EC 1.6.3.1, 1.11.1.-]
* BMPR1B (132001484): bone morphogenetic protein receptor type-1B isoform X1 [K13578; EC 2.7.11.30]
* XPO1 (132021522): exportin-1 [K14290]
* 132009118: LOW QUALITY PROTEIN: 14-3-3 protein beta/alpha-like [K16197]
* YWHAZ (132014207): 14-3-3 protein zeta/delta [K16197]
* YWHAQ (132021123): 14-3-3 protein theta [K16197]
* YWHAB (132021962): 14-3-3 protein beta/alpha [K16197]
* SPRY2 (132002579): protein sprouty homolog 2 [K17383]
* CNKSR2 (132006782): connector enhancer of kinase suppressor of Ras 2 [K17536]
* STRN3 (131999866): striatin-3 isoform X1 [K17608]
* STRN4 (132006080): striatin-4 isoform X1 [K17608]
* STRN (132021277): striatin isoform X1 [K17608]
* KSR2 (132023204): kinase suppressor of Ras 2 isoform X1 [K18529; EC 2.7.11.1]
* RREB1 (132017583): ras-responsive element-binding protein 1 isoform X1 [K20210]
* PROX1 (132025424): prospero homeobox protein 1 isoform X1 [K20211]
* DUSP10 (132026205): dual specificity protein phosphatase 10 [K20216; EC 3.1.3.16, 3.1.3.48]
* IPO7 (132023213): importin-7 isoform X1 [K20223]
* CIC (132005576): protein capicua homolog isoform X1 [K20225]
* DOK2 (131998843): docking protein 2 [K20234]
* SAMD12 (132014251): sterile alpha motif domain-containing protein 10/12 [K28209]
* SAMD10 (132022132): sterile alpha motif domain-containing protein 10/12 [K28209]
